Pathway: Carbapenem biosynthesis - Psychrobacter urativorans
KEGG pathway pur00332
Organism: Psychrobacter urativorans (Prokaryotes > Bacteria > other Gammaproteobacteria > Psychrobacter)
Derived from the reference map by orthology, which does not show that the pathway is active here.
Class: Metabolism > Biosynthesis of other secondary metabolites

Carbapenems are broad-spectrum beta-lactam antibiotics, which are often considered as the antibiotics of last resort. A naturally occurring carbapenem, thienamycin, was first discovered in Streptomyces cattleya. This diagram shows how a simple carbapenem, carbapenem-3-carboxylate, is synthesized from malonyl-CoA and pyrroline-5-carboxylate. For structurally complex carbapenems, such as thienamycin, olivanic acid, epi-thienamycin and carbapenems of the OA-6129 group, uncertainty remains about the mechanism and timing for the inversion of the C-5 carbapenam bridgehead, the desaturation of the C-2/C-3 bond and the attachment of the C-2 and C-6 side chains.

Reactions:
* L-Glutamate => L-Glutamyl 5-phosphate. ATP + L-Glutamate <=> ADP + L-Glutamyl 5-phosphate (R00239, EC 2.7.2.11). Catalysed by glutamate 5-kinase: AOC03_10790.
* L-Glutamyl 5-phosphate => L-Glutamate 5-semialdehyde. L-Glutamate 5-semialdehyde + Orthophosphate + NADP+ <=> L-Glutamyl 5-phosphate + NADPH + H+ (R03313, EC 1.2.1.41). Catalysed by glutamate-5-semialdehyde dehydrogenase: AOC03_08075.
